Organism: Anaeromicropila herbilytica. Proteins placed by automatic annotation (unreviewed entries).

Member: protein-tyrosine-phosphatase (EC 3.1.3.48). Genes: bsdtb5_35810 (A0A7R7IER0)
  O-phospho-L-tyrosyl-[protein] + H2O = L-tyrosyl-[protein] + phosphate [RHEA:10684]

Pathway: capsule polysaccharide biosynthesis (capsule biogenesis) in Anaeromicropila herbilytica.
